Pathway: Citrate cycle (TCA cycle) - Cryptococcus bacillisporus
KEGG pathway cbas00020
Organism: Cryptococcus bacillisporus (Eukaryotes > Fungi > Basidiomycetes > Tremellomycetes)
Genes are placed on KEGG's reference pathway by orthology. The organism may not use every step.
Class: Metabolism > Carbohydrate metabolism

Citrate cycle (TCA cycle, Krebs cycle) (module M00009, complete in this genome)
Step 1: Acetyl-CoA + Oxaloacetate <=> Citrate. Citrate + CoA <=> Acetyl-CoA + H2O + Oxaloacetate (R00351, EC 2.3.3.1). Catalysed by citrate synthase: I312_102436 (91982483).
Step 2: Citrate <=> Isocitrate. Citrate <=> cis-Aconitate + H2O (R01325, EC 4.2.1.3). Catalysed by aconitate hydratase: I312_100407 (91980455), I312_104856 (91984901). Then: Isocitrate <=> cis-Aconitate + H2O (R01900, EC 4.2.1.3). Catalysed by aconitate hydratase: I312_100407, I312_104856. Alternatively: Citrate <=> Isocitrate (R01324, EC 4.2.1.3). Catalysed by aconitate hydratase: I312_100407, I312_104856.
Step 3: Isocitrate => 2-Oxoglutarate. Isocitrate + NADP+ <=> Oxalosuccinate + NADPH + H+ (R01899, EC 1.1.1.42). Catalysed by isocitrate dehydrogenase: I312_101459 (91981507). Then: Oxalosuccinate <=> 2-Oxoglutarate + CO2 (R00268, EC 1.1.1.42). Catalysed by isocitrate dehydrogenase: I312_101459. Alternatively: Isocitrate + NADP+ <=> 2-Oxoglutarate + CO2 + NADPH + H+ (R00267, EC 1.1.1.42). Catalysed by isocitrate dehydrogenase: I312_101459. Alternatively: Isocitrate + NAD+ <=> 2-Oxoglutarate + CO2 + NADH + H+ (R00709, EC 1.1.1.41). Catalysed by isocitrate dehydrogenase (NAD+): I312_101244 (91981292), I312_103440 (91983485).
Step 4: 2-Oxoglutarate + Enzyme N6-(lipoyl)lysine => [Dihydrolipoyllysine-residue succinyltransferase] S-succinyldihydrolipoyllysine. 2-Oxoglutarate + Thiamin diphosphate <=> 3-Carboxy-1-hydroxypropyl-ThPP + CO2 (R00621, EC 1.2.4.2). Catalysed by 2-oxoglutarate dehydrogenase E1 component: I312_102895 (91982941). Then: 3-Carboxy-1-hydroxypropyl-ThPP + Enzyme N6-(lipoyl)lysine <=> [Dihydrolipoyllysine-residue succinyltransferase] S-succinyldihydrolipoyllysine + Thiamin diphosphate (R03316, EC 1.2.4.2). Catalysed by 2-oxoglutarate dehydrogenase E1 component: I312_102895. Alternatively: 2-Oxoglutarate + Enzyme N6-(lipoyl)lysine <=> [Dihydrolipoyllysine-residue succinyltransferase] S-succinyldihydrolipoyllysine + CO2 (R01700, EC 1.2.4.2). Catalysed by 2-oxoglutarate dehydrogenase E1 component: I312_102895.
Step 5: [Dihydrolipoyllysine-residue succinyltransferase] S-succinyldihydrolipoyllysine <=> Succinyl-CoA + Enzyme N6-(dihydrolipoyl)lysine. Succinyl-CoA + Enzyme N6-(dihydrolipoyl)lysine <=> CoA + [Dihydrolipoyllysine-residue succinyltransferase] S-succinyldihydrolipoyllysine (R02570, EC 2.3.1.61). Catalysed by 2-oxoglutarate dehydrogenase E2 component (dihydrolipoamide succinyltransferase): I312_102971 (91983017).
Step 6: Enzyme N6-(dihydrolipoyl)lysine <=> Enzyme N6-(lipoyl)lysine. Enzyme N6-(dihydrolipoyl)lysine + NAD+ <=> Enzyme N6-(lipoyl)lysine + NADH + H+ (R07618, EC 1.8.1.4). Catalysed by dihydrolipoyl dehydrogenase: I312_103591 (91983636).
Step 7: Succinyl-CoA <=> Succinate. GTP + Succinate + CoA <=> GDP + Orthophosphate + Succinyl-CoA (R00432, EC 6.2.1.4). Catalysed by succinyl-CoA synthetase alpha subunit: I312_104906 (91984951); succinyl-CoA synthetase beta subunit: I312_100968 (91981016). Alternatively: ITP + Succinate + CoA <=> IDP + Orthophosphate + Succinyl-CoA (R00727, EC 6.2.1.4). Catalysed by succinyl-CoA synthetase alpha subunit: I312_104906; succinyl-CoA synthetase beta subunit: I312_100968.
Step 8: Succinate <=> Fumarate. Quinone + Succinate <=> Hydroquinone + Fumarate (R02164, EC 1.3.5.1). Catalysed by succinate dehydrogenase (ubiquinone) flavoprotein subunit: I312_103147 (91983192); succinate dehydrogenase (ubiquinone) iron-sulfur subunit: I312_105046 (91985091); succinate dehydrogenase (ubiquinone) cytochrome b560 subunit: I312_102761 (91982807); succinate dehydrogenase (ubiquinone) membrane anchor subunit: I312_102986 (91983032).
Step 9: Fumarate <=> (S)-Malate. (S)-Malate <=> Fumarate + H2O (R01082, EC 4.2.1.2). Catalysed by fumarate hydratase, class II: I312_101837 (91981885).
Step 10: (S)-Malate <=> Oxaloacetate. (S)-Malate + NAD+ <=> Oxaloacetate + NADH + H+ (R00342, EC 1.1.1.37). Catalysed by malate dehydrogenase: I312_105013 (91985058), I312_105047 (91985092).

Pyruvate oxidation, pyruvate => acetyl-CoA (module M00307, complete in this genome)
Step 1: Pyruvate + Thiamin diphosphate => 2-(alpha-Hydroxyethyl)thiamine diphosphate. Pyruvate + Thiamin diphosphate <=> 2-(alpha-Hydroxyethyl)thiamine diphosphate + CO2 (R00014, EC 1.2.4.1). Catalysed by pyruvate dehydrogenase E1 component subunit alpha: I312_104121 (91984166); pyruvate dehydrogenase E1 component subunit beta: I312_100719 (91980767).
Step 2: 2-(alpha-Hydroxyethyl)thiamine diphosphate + Enzyme N6-(lipoyl)lysine <=> [Dihydrolipoyllysine-residue acetyltransferase] S-acetyldihydrolipoyllysine + Thiamin diphosphate (R03270, EC 1.2.4.1). Catalysed by pyruvate dehydrogenase E1 component subunit alpha: I312_104121; pyruvate dehydrogenase E1 component subunit beta: I312_100719.
Step 3: [Dihydrolipoyllysine-residue acetyltransferase] S-acetyldihydrolipoyllysine <=> Acetyl-CoA + Enzyme N6-(dihydrolipoyl)lysine. Acetyl-CoA + Enzyme N6-(dihydrolipoyl)lysine <=> CoA + [Dihydrolipoyllysine-residue acetyltransferase] S-acetyldihydrolipoyllysine (R02569, EC 2.3.1.12). Catalysed by pyruvate dehydrogenase E2 component (dihydrolipoyllysine-residue acetyltransferase): I312_100426 (91980474).
* Alternative to steps 1-3: Pyruvate => Acetyl-CoA. Pyruvate + CoA + NAD+ <=> Acetyl-CoA + CO2 + NADH + H+ (R00209, EC 1.2.1.104). Catalysed by pyruvate dehydrogenase E1 component subunit alpha: I312_104121; pyruvate dehydrogenase E1 component subunit beta: I312_100719; dihydrolipoyl dehydrogenase: I312_103591; pyruvate dehydrogenase E2 component (dihydrolipoyllysine-residue acetyltransferase): I312_100426.
Step 4: Enzyme N6-(dihydrolipoyl)lysine <=> Enzyme N6-(lipoyl)lysine. Reaction R07618 (I312_103591), as in step 6 of module M00009.

Further reactions
* Acetyl-CoA + Oxaloacetate <=> Citrate. ATP + Citrate + CoA <=> ADP + Orthophosphate + Acetyl-CoA + Oxaloacetate (R00352, EC 2.3.3.8). Catalysed by ATP citrate (pro-S)-lyase: I312_100077 (91980125).
* Oxaloacetate => Phosphoenolpyruvate. ATP + Oxaloacetate <=> ADP + Phosphoenolpyruvate + CO2 (R00341, EC 4.1.1.49). Catalysed by phosphoenolpyruvate carboxykinase (ATP): I312_103179 (91983224).
* Pyruvate => Oxaloacetate. ATP + Pyruvate + HCO3- <=> ADP + Orthophosphate + Oxaloacetate (R00344, EC 6.4.1.1). Catalysed by pyruvate carboxylase: I312_103740 (91983785).

Modules complete in this genome
* Citrate cycle, first carbon oxidation, oxaloacetate => 2-oxoglutarate (M00010)
* Citrate cycle, second carbon oxidation, 2-oxoglutarate => oxaloacetate (M00011)
* Gluconeogenesis, oxaloacetate => fructose-6P (M00003)
* Citrate cycle (TCA cycle, Krebs cycle) (M00009)
* Pyruvate oxidation, pyruvate => acetyl-CoA (M00307)
